Pathway: Riboflavin metabolism - Tateyamaria sp. SN3-11
KEGG pathway tate00740
Organism: Tateyamaria sp. SN3-11 (Prokaryotes > Bacteria > Alphaproteobacteria > Tateyamaria)
Derived from the reference map by orthology, which does not show that the pathway is active here.
Only part of this genome's gene assignments is listed here.
Class: Metabolism > Metabolism of cofactors and vitamins

Reactions:
  GTP => 2,5-Diamino-6-(5-phospho-D-ribosylamino)pyrimidin-4(3H)-one. GTP + 4 H2O <=> Formate + 2,5-Diamino-6-(5-phospho-D-ribosylamino)pyrimidin-4(3H)-one + 2 Orthophosphate (R00425, EC 3.5.4.25). Catalysed by GTP cyclohydrolase II: ribA (ACMHLQ_13785); 3,4-dihydroxy 2-butanone 4-phosphate synthase / GTP cyclohydrolase II: ribB (ACMHLQ_16980).
  2,5-Diamino-6-(5-phospho-D-ribosylamino)pyrimidin-4(3H)-one => 5-Amino-6-(5'-phosphoribosylamino)uracil. 2,5-Diamino-6-(5-phospho-D-ribosylamino)pyrimidin-4(3H)-one + H2O <=> 5-Amino-6-(5'-phosphoribosylamino)uracil + Ammonia (R03459, EC 3.5.4.26). Catalysed by diaminohydroxyphosphoribosylaminopyrimidine deaminase / 5-amino-6-(5-phosphoribosylamino)uracil reductase: ribD (ACMHLQ_16950).
  5-Amino-6-(5'-phosphoribosylamino)uracil => 5-Amino-6-(5'-phospho-D-ribitylamino)uracil. 5-Amino-6-(5'-phospho-D-ribitylamino)uracil + NADP+ <=> 5-Amino-6-(5'-phosphoribosylamino)uracil + NADPH + H+ (R03458, EC 1.1.1.193). Catalysed by diaminohydroxyphosphoribosylaminopyrimidine deaminase / 5-amino-6-(5-phosphoribosylamino)uracil reductase: ribD.
  D-Ribulose 5-phosphate => L-3,4-Dihydroxybutan-2-one 4-phosphate. D-Ribulose 5-phosphate <=> L-3,4-Dihydroxybutan-2-one 4-phosphate + Formate (R07281, EC 4.1.99.12). Catalysed by 3,4-dihydroxy 2-butanone 4-phosphate synthase / GTP cyclohydrolase II: ribB.
  Reduced FMN => Dimethylbenzimidazole. Reduced FMN + Oxygen <=> Dimethylbenzimidazole + D-Erythrose 4-phosphate + H2O (R09083, EC 1.13.11.79). Catalysed by 5,6-dimethylbenzimidazole synthase: bluB (ACMHLQ_15235).
